Ligases: forming carbon-nitrogen bonds (EC 6.3) in the metabolic network rhea_NEUCR of Neurospora crassa (strain ATCC 24698 / 74-OR23-1A / CBS 708.71 / DSM 1257 / FGSC 987)

- glutamine synthetase: ADP + H(+) + L-glutamine + phosphate <=> ATP + NH4(+) + L-glutamate [generic compartment 1]. Genes: gln-1. EC 6.3.1.2
- carbamoyl-phosphate synthase (glutamine-hydrolyzing): L-glutamine + H2O <=> NH4(+) + L-glutamate [generic compartment 1]. Genes: arg-2 or pyr-3. EC 6.3.5.5, 3.5.1.2
- glutamate--cysteine ligase: ADP + gamma-L-glutamyl-L-cysteine + H(+) + phosphate <=> ATP + L-cysteine + L-glutamate [generic compartment 1]. Genes: NCU01157. EC 6.3.2.2
- tetrahydrofolate synthase: (6S)-5,6,7,8-tetrahydrofolyl-(gamma-L-Glu)(n) + ATP + L-glutamate <=> (6S)-5,6,7,8-tetrahydrofolyl-(gamma-L-Glu)(n+1) + ADP + phosphate [generic compartment 1]. Genes: met-6. EC 6.3.2.17
- glutaminyl-tRNA synthase (glutamine-hydrolyzing): L-glutamyl-tRNA(Gln) + ATP + L-glutamine + H2O <=> ADP + L-glutamate + L-Glutaminyl-tRNA(Gln) + phosphate [generic compartment 1]. Genes: NCU00660 or NCU09025. EC 6.3.5.7
- CTP synthase (glutamine hydrolyzing): UTP + ATP + L-glutamine + H2O <=> CTP + ADP + 2 H(+) + L-glutamate + phosphate [generic compartment 1]. Genes: NCU00261. EC 6.3.4.2
- adenylosuccinate synthase: IMP + GTP + L-aspartate + 2 H(+) <=> GDP + N6-(1,2-Dicarboxyethyl)-AMP + phosphate [generic compartment 1]. Genes: ad-8. EC 6.3.4.4
- carbamoyl-phosphate synthase (glutamine-hydrolyzing): hydrogencarbonate + 2 ATP + L-glutamine + H2O <=> 2 ADP + carbamoyl phosphate + 2 H(+) + L-glutamate + phosphate [generic compartment 1]. Genes: arg-2 or arg-3 or pyr-3. EC 6.3.5.5, 6.3.4.16
- carbamoyl-phosphate synthase (ammonia): hydrogencarbonate + 2 ATP + NH4(+) <=> 2 ADP + carbamoyl phosphate + 2 H(+) + phosphate [generic compartment 1]. Genes: arg-3 or pyr-3. EC 6.3.4.16, 6.3.5.5
